Oleoyl-phe metabolism

Organism: Rattus norvegicus
Source: Reactome R-RNO-9673163; GO: adaptive thermogenesis (GO:1990845)

Inferred computationally, by protein orthology, from the curated human pathway; names of forms and residue numbers follow that pathway's proteins.

References, PMID: 27374330

Part of: Mitochondrial Uncoupling

Steps (the source gives no order; links and order are inferred where one step's product is used by another):

(1) PM20D1 transforms oleoyl-phe from oleate and phe
Equation: L-Phe + OLEA => oleoyl-Phe + H2O
Compartment: extracellular region
Catalyst: PM20D1, hydrolase activity, acting on carbon-nitrogen (but not peptide) bonds, in linear amides (EC 3.5.1)
Where:
  L-Phe = L-phenylalanine zwitterion
  OLEA = oleate
  oleoyl-Phe = N-oleoyl-L-phenylalaninate
References, PMID: 27374330
Followed by: step 2

(2) PM20D1 hydrolyzes oleoyl-phe
Equation: oleoyl-Phe + H2O => L-Phe + OLEA
Compartment: extracellular region
Catalyst: PM20D1, hydrolase activity, acting on carbon-nitrogen (but not peptide) bonds, in linear amides (EC 3.5.1)
References, PMID: 27374330
Followed by: step 1

Members (1): Pm20d1